One subsystem of EMBL GEMs Streptomyces turgidiscabies Car8, a genome-scale metabolic model of Streptomyces turgidiscabies Car8: 12 reactions and 3 genes.
The model file names no subsystems; reactions are grouped by the subsystem or pathway that their identifiers have in BiGG, VMH, KEGG or MetaCyc, so a group may be only a fragment of its pathway.

1. FASm220
   3 H+ + (S)-Methylmalonyl-CoA + 2 Nicotinamide adenine dinucleotide phosphate - reduced + Arachidic acid -> CO2 + Coenzyme A + H2O + 2 Nicotinamide adenine dinucleotide phosphate + Methyl behenic acid  (cytosol)
   Genes: PV735_RS19210 [WP_006378369_1]

2. FASm240
   3 H+ + (S)-Methylmalonyl-CoA + 2 Nicotinamide adenine dinucleotide phosphate - reduced + Methyl behenic acid -> CO2 + Coenzyme A + H2O + 2 Nicotinamide adenine dinucleotide phosphate + Dimethyl lignoceric acid  (cytosol)
   Genes: PV735_RS19210 [WP_006378369_1]

3. FASm260
   3 H+ + (S)-Methylmalonyl-CoA + 2 Nicotinamide adenine dinucleotide phosphate - reduced + Dimethyl lignoceric acid -> CO2 + Coenzyme A + H2O + 2 Nicotinamide adenine dinucleotide phosphate + Tri-methyl hexacosanoate  (cytosol)
   Genes: PV735_RS19210 [WP_006378369_1]

4. FASm280
   3 H+ + (S)-Methylmalonyl-CoA + 2 Nicotinamide adenine dinucleotide phosphate - reduced + Tri-methyl hexacosanoate -> CO2 + Coenzyme A + H2O + 2 Nicotinamide adenine dinucleotide phosphate + Tetra-methyl octacosanoate  (cytosol)
   Genes: PV735_RS19210 [WP_006378369_1]

5. PDIMAS
   2 H+ + 2 Tetra-methyl octacosanoate + Phthiocerol A -> 2 H2O + Phthiocerol dimycocerosate A (Mtb)  (cytosol)
   Genes: PV735_RS19060 [WP_006381876_1]

6. ARACHTA
   Acyl carrier protein + Arachidyl coenzyme A <-> Coenzyme A + Eicosanoyl-ACP (n-C20:0)  (cytosol)

7. PREPTHS
   14 H+ + 2 Malonyl-CoA + 2 (S)-Methylmalonyl-CoA + 10 Nicotinamide adenine dinucleotide phosphate - reduced + Eicosanoyl-ACP (n-C20:0) -> 2 CO2 + 4 Coenzyme A + 5 H2O + 10 Nicotinamide adenine dinucleotide phosphate + Phthiocerol precursor bound ACP  (cytosol)

8. PREPHACPH
   H2O + Phthiocerol precursor bound ACP -> Acyl carrier protein + H+ + Phthiocerol precursor  (cytosol)
   Genes: PV735_RS11580 [WP_006383326_1]

9. PREPTTA
   Acyl carrier protein + Phthiocerol precursor bound coenzyme A <-> Coenzyme A + Phthiocerol precursor bound ACP  (cytosol)

10. FACOALPREPH
   ATP + Coenzyme A + Phthiocerol precursor -> AMP + Diphosphate + Phthiocerol precursor bound coenzyme A  (cytosol)
   Genes: PV735_RS19060 [WP_006381876_1]

11. PHTHDLS
   H+ + Phthiocerol precursor -> CO2 + Phthiodolone  (cytosol)

12. PHTHS
   S-Adenosyl-L-methionine + Nicotinamide adenine dinucleotide phosphate - reduced + Phthiodolone -> S-Adenosyl-L-homocysteine + Nicotinamide adenine dinucleotide phosphate + Phthiocerol A  (cytosol)

Genes: PV735_RS19060, PV735_RS19210, PV735_RS11580

Subsystem: Membrane Metabolism